Organism: Campylobacter jejuni sub jejuni NCTC 11168 ATCC 700819, genome GCF_000009085.1 (Campylobacterota); 4 of 9 orthologous groups of one pathway present.

- PncB, Nicotinate phosphoribosyltransferase (COG1488; EC 6.3.4.21): Cj0230c (YP_002343673.1, 457 aa)
  5-phospho-alpha-D-ribose 1-diphosphate + nicotinate + ATP + H2O = nicotinate beta-D-ribonucleotide + ADP + phosphate + diphosphate
- NadD, Nicotinate mononucleotide adenylyltransferase (COG1057; EC 2.7.7.18): Cj1404 (YP_002344787.1, 181 aa)
  nicotinate beta-D-ribonucleotide + ATP + H(+) = deamido-NAD(+) + diphosphate
- NadE, NAD+ synthase (COG0171; EC 6.3.1.5): Cj0810 (YP_002344217.1, 246 aa)
  deamido-NAD(+) + NH4(+) + ATP = AMP + diphosphate + NAD(+) + H(+)
- PncC, Nicotinamide mononucleotide deamidase (COG1546; EC 3.5.1.42): Cj1062 (YP_002344457.1, 362 aa)
  beta-nicotinamide D-ribonucleotide + H2O = nicotinate beta-D-ribonucleotide + NH4(+)
Not found in this genome: NadB (COG0029), NadA (COG0379), NadC (COG0157), NadR (COG1056), NadR3 (COG3172)

Pathway or system: NAD biosynthesis.
